Organism: Oceanococcus atlanticus. Proteins placed by automatic annotation (unreviewed entries).

Sub-pathway: D-glyceraldehyde 3-phosphate and glycerone phosphate from D-glucose
Step 2 of 4: glucose-6-phosphate isomerase (EC 5.3.1.9). Genes: pgi (ATO7_03330, A0A1Y1SGT2)
  alpha-D-glucose 6-phosphate = beta-D-fructose 6-phosphate [RHEA:11816]
Step 3 of 4: diphosphate--fructose-6-phosphate 1-phosphotransferase (EC 2.7.1.90). Genes: pfp (ATO7_04820, A0A1Y1SHM3)
  beta-D-fructose 6-phosphate + diphosphate = beta-D-fructose 1,6-bisphosphate + phosphate + H(+) [RHEA:13613]
Step 4 of 4: fructose-bisphosphate aldolase (EC 4.1.2.13). Genes: ATO7_08392 (A0A1Y1SEC6)
  beta-D-fructose 1,6-bisphosphate = D-glyceraldehyde 3-phosphate + dihydroxyacetone phosphate [RHEA:14729]

Sub-pathway: D-glyceraldehyde 3-phosphate from glycerone phosphate
Step 1 of 1: triose-phosphate isomerase (EC 5.3.1.1). Genes: tpiA (ATO7_01300, A0A1Y1SH00)
  D-glyceraldehyde 3-phosphate = dihydroxyacetone phosphate [RHEA:18585]

Sub-pathway: pyruvate from D-glyceraldehyde 3-phosphate
Step 2 of 5: phosphoglycerate kinase (EC 2.7.2.3). Genes: pgk (ATO7_15372, A0A1Y1SA12)
  (2R)-3-phosphoglycerate + ATP = (2R)-3-phospho-glyceroyl phosphate + ADP [RHEA:14801]
Step 3 of 5: phosphoglycerate mutase (2,3-diphosphoglycerate-dependent) (EC 5.4.2.11); phosphoglycerate mutase (2,3-diphosphoglycerate-independent) (EC 5.4.2.12). Genes: gpmA (ATO7_12798, A0A1Y1SCZ6)
  (2R)-2-phosphoglycerate = (2R)-3-phosphoglycerate [RHEA:15901]
Step 4 of 5: phosphopyruvate hydratase (EC 4.2.1.11). Genes: eno (ATO7_08267, A0A1Y1SDH8)
  (2R)-2-phosphoglycerate = phosphoenolpyruvate + H2O [RHEA:10164]
Step 5 of 5: pyruvate kinase (EC 2.7.1.40). Genes: ATO7_06645 (A0A1Y1SJ04)
  pyruvate + ATP = phosphoenolpyruvate + ADP + H(+) [RHEA:18157]

Pathway: glycolysis (carbohydrate degradation) in Oceanococcus atlanticus.
